Organism: Cannabis sativa Purple Kush
Source: Csativa_pkCyc enzyme list, placed on PMN pathways by enzyme name (computationally predicted pathway/genome database)

Reaction steps:
1. NAD+ + ATP => H+ + NADP+ + ADP (EC 2.7.1, 2.7.1.23)
   enzyme: NAD kinase, encoded by PK12189.1, PK06124.1, PK27452.1, PK28656.1, PK14993.1

Genes (5): PK12189.1, PK06124.1, PK27452.1, PK28656.1, PK14993.1

The pathway described above is: NADP biosynthesis

Identifier: PWY-8148
Pathway class: NAD Metabolism
Linked pathways: NAD+ -> NAD Biosynthesis
Evidence in the reference record: experimental
